L-histidine biosynthesis in Rikenella microfusus

Class: Amino-acid biosynthesis. Proteins placed by automatic annotation (unreviewed entries).

Sub-pathway: L-histidine from 5-phospho-alpha-D-ribose 1-diphosphate
Step 1 of 9: ATP phosphoribosyltransferase (EC 2.4.2.17). Genes: hisG (NCTC11190_00807, A0A379MRX1)
  1-(5-phospho-beta-D-ribosyl)-ATP + diphosphate = 5-phospho-alpha-D-ribose 1-diphosphate + ATP [RHEA:18473]
Step 3 of 9: phosphoribosyl-AMP cyclohydrolase (EC 3.5.4.19); phosphoribosyl-ATP diphosphatase (EC 3.6.1.31). Genes: hisE (NCTC11190_00801, A0A379MPL7)
  1-(5-phospho-beta-D-ribosyl)-5'-AMP + H2O = 1-(5-phospho-beta-D-ribosyl)-5-[(5-phospho-beta-D-ribosylamino)methylideneamino]imidazole-4-carboxamide [RHEA:20049]
  1-(5-phospho-beta-D-ribosyl)-ATP + H2O = 1-(5-phospho-beta-D-ribosyl)-5'-AMP + diphosphate + H(+) [RHEA:22828]
Step 4 of 9: 1-(5-phosphoribosyl)-5-[(5-phosphoribosylamino)methylideneamino]imidazole-4-carboxamide isomerase (EC 5.3.1.16). Genes: hisA (NCTC11190_00803, A0A379MQ04)
  1-(5-phospho-beta-D-ribosyl)-5-[(5-phospho-beta-D-ribosylamino)methylideneamino]imidazole-4-carboxamide = 5-[(5-phospho-1-deoxy-D-ribulos-1-ylimino)methylamino]-1-(5-phospho-beta-D-ribosyl)imidazole-4-carboxamide [RHEA:15469]
Step 5 of 9: imidazole glycerol-phosphate synthase (EC 4.3.2.10). Genes: hisF (NCTC11190_00802, A0A379MSK3)
  5-[(5-phospho-1-deoxy-D-ribulos-1-ylimino)methylamino]-1-(5-phospho-beta-D-ribosyl)imidazole-4-carboxamide + L-glutamine = D-erythro-1-(imidazol-4-yl)glycerol 3-phosphate + 5-amino-1-(5-phospho-beta-D-ribosyl)imidazole-4-carboxamide + L-glutamate + H(+) [RHEA:24793]
Step 5 of 9: imidazole glycerol-phosphate synthase (EC 4.3.2.10); glutaminase (EC 3.5.1.2). Genes: hisH (NCTC11190_00804, A0A379MPE1)
  5-[(5-phospho-1-deoxy-D-ribulos-1-ylimino)methylamino]-1-(5-phospho-beta-D-ribosyl)imidazole-4-carboxamide + L-glutamine = D-erythro-1-(imidazol-4-yl)glycerol 3-phosphate + 5-amino-1-(5-phospho-beta-D-ribosyl)imidazole-4-carboxamide + L-glutamate + H(+) [RHEA:24793]
  L-glutamine + H2O = L-glutamate + NH4(+) [RHEA:15889]
Step 6 of 9: imidazoleglycerol-phosphate dehydratase (EC 4.2.1.19); histidinol-phosphate transaminase (EC 2.6.1.9); histidinol-phosphatase (EC 3.1.3.15). Genes: hisC_1 (NCTC11190_00805, A0A379MPZ8)
  D-erythro-1-(imidazol-4-yl)glycerol 3-phosphate = 3-(imidazol-4-yl)-2-oxopropyl phosphate + H2O [RHEA:11040]
  L-histidinol phosphate + 2-oxoglutarate = 3-(imidazol-4-yl)-2-oxopropyl phosphate + L-glutamate [RHEA:23744]
  L-histidinol phosphate + H2O = L-histidinol + phosphate [RHEA:14465]
Step 9 of 9: histidinol dehydrogenase (EC 1.1.1.23). Genes: hisD (NCTC11190_00806, A0A379MQ40)
  L-histidinol + 2 NAD(+) + H2O = L-histidine + 2 NADH + 3 H(+) [RHEA:20641]
